Lelliottia_amnigena_S22_bc22_testmultiplegenomes (TheMEMOLab/SalmonMicrobialGenomeAtlas_SMGA): Alanine and aspartate metabolism
Organism: Lelliottia amnigena
9 reactions and 21 genes.

- L-alanine <-> D-alanine in the cytosol. Alanine Racemase (EC 5.1.1.1), encoded by Lelliottia_amnigena_S22_bc22__testmultiplegenomes.RAST.CDS.4464 or Lelliottia_amnigena_S22_bc22__testmultiplegenomes.RAST.CDS.2051.
- 2 D-alanine + ATP -> ADP + D-Alanyl-D-alanine + H+ + phosphate in the cytosol. D-alanine--D-alanine ligase (EC 6.3.2.4), encoded by Lelliottia_amnigena_S22_bc22__testmultiplegenomes.RAST.CDS.1609 or Lelliottia_amnigena_S22_bc22__testmultiplegenomes.RAST.CDS.1427 or Lelliottia_amnigena_S22_bc22__testmultiplegenomes.RAST.CDS.1426.
- N(omega)-(L-Arginino)succinate <-> L-arginine + Fumarate in the cytosol. Argininosuccinate Lyase (EC 4.3.2.1), encoded by Lelliottia_amnigena_S22_bc22__testmultiplegenomes.RAST.CDS.2512.
- L-aspartate + ATP + L-citrulline -> AMP + N(omega)-(L-Arginino)succinate + H+ + Diphosphate in the cytosol. Argininosuccinate Synthase (EC 6.3.4.5), encoded by Lelliottia_amnigena_S22_bc22__testmultiplegenomes.RAST.CDS.2980.
- L-aspartate + ATP + L-glutamine + H2O -> AMP + L-asparagine + L-glutamate + H+ + Diphosphate in the cytosol. Asparagine Synthase (Glutamine-Hydrolysing) (EC 6.3.5.4), encoded by Lelliottia_amnigena_S22_bc22__testmultiplegenomes.RAST.CDS.1080.
- L-asparagine + H2O -> L-aspartate + Ammonium in the cytosol. L-Asparagine Amidohydrolase / Cyanoamino Acid Metabolism / Nitrogen Metabolism Ec:3.5.1.1 Ec:3.5.1.38, encoded by Lelliottia_amnigena_S22_bc22__testmultiplegenomes.RAST.CDS.543.
- L-aspartate + ATP + Ammonium -> AMP + L-asparagine + H+ + Diphosphate in the cytosol. asparagine synthetase (EC 6.3.1.1, 6.3.5.4), encoded by Lelliottia_amnigena_S22_bc22__testmultiplegenomes.RAST.CDS.2396.
- L-aspartate -> Fumarate + Ammonium in the cytosol. L-aspartase (EC 4.3.1.1), encoded by Lelliottia_amnigena_S22_bc22__testmultiplegenomes.RAST.CDS.1975.
- 2-Oxoglutarate + L-aspartate <-> L-glutamate + Oxaloacetate in the cytosol. Aspartate Transaminase (EC 2.6.1.1), encoded by Lelliottia_amnigena_S22_bc22__testmultiplegenomes.RAST.CDS.3523 or (Lelliottia_amnigena_S22_bc22__testmultiplegenomes.RAST.CDS.2050 or Lelliottia_amnigena_S22_bc22__testmultiplegenomes.RAST.CDS.2049) or (Lelliottia_amnigena_S22_bc22__testmultiplegenomes.RAST.CDS.814 or Lelliottia_amnigena_S22_bc22__testmultiplegenomes.RAST.CDS.1180 or Lelliottia_amnigena_S22_bc22__testmultiplegenomes.RAST.CDS.1181 or Lelliottia_amnigena_S22_bc22__testmultiplegenomes.RAST.CDS.1337 or Lelliottia_amnigena_S22_bc22__testmultiplegenomes.RAST.CDS.1325 or Lelliottia_amnigena_S22_bc22__testmultiplegenomes.RAST.CDS.82 or Lelliottia_amnigena_S22_bc22__testmultiplegenomes.RAST.CDS.1768).

Genes: Lelliottia_amnigena_S22_bc22__testmultiplegenomes.RAST.CDS.1609, Lelliottia_amnigena_S22_bc22__testmultiplegenomes.RAST.CDS.1427, Lelliottia_amnigena_S22_bc22__testmultiplegenomes.RAST.CDS.1426, Lelliottia_amnigena_S22_bc22__testmultiplegenomes.RAST.CDS.4464, Lelliottia_amnigena_S22_bc22__testmultiplegenomes.RAST.CDS.2051, Lelliottia_amnigena_S22_bc22__testmultiplegenomes.RAST.CDS.2512, Lelliottia_amnigena_S22_bc22__testmultiplegenomes.RAST.CDS.2980, Lelliottia_amnigena_S22_bc22__testmultiplegenomes.RAST.CDS.1080, Lelliottia_amnigena_S22_bc22__testmultiplegenomes.RAST.CDS.2396, Lelliottia_amnigena_S22_bc22__testmultiplegenomes.RAST.CDS.1975, Lelliottia_amnigena_S22_bc22__testmultiplegenomes.RAST.CDS.3523, Lelliottia_amnigena_S22_bc22__testmultiplegenomes.RAST.CDS.2050, Lelliottia_amnigena_S22_bc22__testmultiplegenomes.RAST.CDS.2049, Lelliottia_amnigena_S22_bc22__testmultiplegenomes.RAST.CDS.814, Lelliottia_amnigena_S22_bc22__testmultiplegenomes.RAST.CDS.1180, Lelliottia_amnigena_S22_bc22__testmultiplegenomes.RAST.CDS.1181, Lelliottia_amnigena_S22_bc22__testmultiplegenomes.RAST.CDS.1337, Lelliottia_amnigena_S22_bc22__testmultiplegenomes.RAST.CDS.1325, Lelliottia_amnigena_S22_bc22__testmultiplegenomes.RAST.CDS.82, Lelliottia_amnigena_S22_bc22__testmultiplegenomes.RAST.CDS.1768, Lelliottia_amnigena_S22_bc22__testmultiplegenomes.RAST.CDS.543